Mgat4b
Organism: Mus musculus (translated from human by orthology)
Evidence: text mining, prediction, high-throughput screens or automatic expansion of pathway diagrams; not curated as such by hand
Identifier: Q812F8
Protein name: Alpha-1,3-mannosyl-glycoprotein 4-beta-N-acetylglucosaminyltransferase B

Text-mined or predicted regulation:
Transcription factors without a cited paper, each regulates transcription of Mgat4b: Ctcf, Egr1, Foxp1, Hnf4a, Vdr [PAZAR, DoRothEA confidence D]; E2f4 [ARACNe-GTEx, PAZAR, DoRothEA confidence D]; Hmgn3, Zfx [ReMap, DoRothEA confidence D]